Methionine Metabolism in Clostridium paradoxum JW YL 7 DSM 7308
Subsystem of EMBL GEMs Clostridium paradoxum JW YL 7 DSM 7308, a genome-scale metabolic model of Clostridium paradoxum JW YL 7 DSM 7308. It holds 4 reactions and 4 genes.
The model file names no subsystems; reactions are grouped by the subsystem or pathway that their identifiers have in BiGG, VMH, KEGG or MetaCyc, so a group may be only a fragment of its pathway.

1. S-adenosylhomocysteine nucleosidase (AHCYSNS), EC 3.2.2.9
   S-Adenosyl-L-homocysteine + H2O -> Adenine + S-Ribosyl-L-homocysteine  (cytosol)
   Genes: WP_066069008.1

2. Cystathionine g lyase (CYSTGL), EC 4.4.1.1
   L-Cystathionine + H2O -> 2-Oxobutanoate + L-Cysteine + Ammonium  (cytosol)
   Genes: WP_066069705.1

3. Methionine adenosyltransferase (METAT), EC 2.5.1.6
   ATP + H2O + L-Methionine -> S-Adenosyl-L-methionine + Phosphate + Diphosphate  (cytosol)
   Genes: WP_066067545.1

4. Methionine g lyase (METGL), EC 4.4.1.11
   H2O + L-Methionine -> 2-Oxobutanoate + Ammonium + Methanethiol  (cytosol)
   Genes: WP_066070825.1

Genes: WP_066069008.1, WP_066069705.1, WP_066067545.1, WP_066070825.1